# Oxidative phosphorylation - Streptomyces kanamyceticus
KEGG pathway ska00190
Organism: Streptomyces kanamyceticus (Prokaryotes > Bacteria > Actinomycetota > Streptomyces)
The steps and any description are KEGG's general ones. This genome's genes are matched to them by orthology.
Class: Metabolism > Energy metabolism

Reactions:
- Succinate + Quinone => Fumarate + Hydroquinone. Quinone + Succinate <=> Hydroquinone + Fumarate (R02164, EC 1.3.5.1). Catalysed by succinate dehydrogenase flavoprotein subunit: CP970_03040, CP970_15130, CP970_16455; succinate dehydrogenase iron-sulfur subunit: CP970_03035, CP970_15135, CP970_16460; succinate dehydrogenase cytochrome b subunit: CP970_03045, sdhC (CP970_16445); succinate dehydrogenase membrane anchor subunit: CP970_16450.
- Ubiquinone + NADH + H+ => Ubiquinol + NAD+. Ubiquinone + NADH + H+ + 4 H+ <=> Ubiquinol + NAD+ + 4 H+ (R11945, EC 7.1.1.2). Catalysed by NADH-quinone oxidoreductase subunit A: CP970_17665, CP970_17890; NADH-quinone oxidoreductase subunit B: CP970_17660, CP970_17885; NADH-quinone oxidoreductase subunit C: CP970_17655, CP970_17880; NADH-quinone oxidoreductase subunit D: CP970_17875, CP970_19090; NADH-quinone oxidoreductase subunit E: nuoE (CP970_17870); NADH-quinone oxidoreductase subunit F: CP970_05515, nuoF (CP970_17865); NADH-quinone oxidoreductase subunit G: CP970_17860; NADH-quinone oxidoreductase subunit H: CP970_17650, nuoH (CP970_17855); NADH-quinone oxidoreductase subunit I: CP970_17645, nuoI (CP970_17850); NADH-quinone oxidoreductase subunit J: CP970_17640, CP970_17845; NADH-quinone oxidoreductase subunit K: nuoK (CP970_17635), nuoK (CP970_17840); NADH-quinone oxidoreductase subunit L: CP970_17630, CP970_17835; NADH-quinone oxidoreductase subunit M: CP970_17625, CP970_17830; NADH-quinone oxidoreductase subunit N: CP970_17620, nuoN (CP970_17825).

Other genes on the map:
- CP970_22970: NAD(P)/FAD-dependent oxidoreductase [K03885; EC 1.6.5.9]
- CP970_25920: NAD(P)/FAD-dependent oxidoreductase [K03885; EC 1.6.5.9]
- CP970_38265: NAD(P)/FAD-dependent oxidoreductase [K03885; EC 1.6.5.9]
- CP970_31910: Rieske (2Fe-2S) protein [K03890; EC 7.1.1.8]
- CP970_05155: ubiquinol-cytochrome c reductase cytochrome b subunit [K03891; EC 7.1.1.8]
- CP970_31915: ubiquinol-cytochrome c reductase cytochrome b subunit [K03891; EC 7.1.1.8]
- CP970_31905: cystathionine beta-lyase [K03889; EC 7.1.1.8]
- CP970_33285: protoheme IX farnesyltransferase [K02257; EC 2.5.1.141]
- CP970_31885: cytochrome c oxidase subunit 4 [K27109; EC 7.1.1.9]
- CP970_31900: heme-copper oxidase subunit III [K02276; EC 7.1.1.9]
- ctaD (CP970_00110): cytochrome c oxidase subunit I [K02274; EC 7.1.1.9]
- ctaD (CP970_31880): cytochrome c oxidase subunit I [K02274; EC 7.1.1.9]
- coxB (CP970_31875): cytochrome c oxidase subunit II [K02275; EC 7.1.1.9]
- CP970_33300: heme A synthase [K02259; EC 1.17.99.9]
- CP970_01355: cytochrome ubiquinol oxidase subunit I [K00425; EC 7.1.1.7]
- CP970_21735: cytochrome ubiquinol oxidase subunit I [K00425; EC 7.1.1.7]
- cydB (CP970_01350): cytochrome d ubiquinol oxidase subunit II [K00426; EC 7.1.1.7]
- cydB (CP970_21740): cytochrome d ubiquinol oxidase subunit II [K00426; EC 7.1.1.7]
- CP970_01025: carbohydrate-binding protein [K08738]
- CP970_04165: PKD domain-containing protein [K08738]
- CP970_13655: F0F1 ATP synthase subunit alpha [K02111; EC 7.1.2.2, 7.2.2.1]
- atpD (CP970_13645): F0F1 ATP synthase subunit beta [K02112; EC 7.1.2.2, 7.2.2.1]
- CP970_13650: F0F1 ATP synthase subunit gamma [K02115]
- CP970_13660: F0F1 ATP synthase subunit delta [K02113]
- CP970_13640: F0F1 ATP synthase subunit epsilon [K02114]
- atpB (CP970_13675): ATP synthase F0 subunit A [K02108]
- CP970_04545: hypothetical protein [K02109]
- CP970_13665: F0F1 ATP synthase subunit B [K02109]
- atpE (CP970_13670): ATP synthase F0 subunit C [K02110]
- CP970_19200: inorganic diphosphatase [K01507; EC 3.6.1.1]
- CP970_23225: RNA degradosome polyphosphate kinase [K00937; EC 2.7.4.1]

Modules complete in this genome:
- NADH:quinone oxidoreductase, prokaryotes (M00144)
- Succinate dehydrogenase, prokaryotes (M00149)
- Cytochrome bc1 complex respiratory unit (M00151)
- Cytochrome c oxidase, prokaryotes (M00155)
- F-type ATPase, prokaryotes and chloroplasts (M00157)
